XMP biosynthesis via salvage pathway in Albidovulum denitrificans

Class: Purine metabolism. Proteins placed by automatic annotation (unreviewed entries).

Sub-pathway: XMP from xanthine
Step 1 of 1: xanthine phosphoribosyltransferase (EC 2.4.2.22); hypoxanthine phosphoribosyltransferase (EC 2.4.2.8). Genes: gpt (LX70_00067, A0A2S8SBV0)
  XMP + diphosphate = xanthine + 5-phospho-alpha-D-ribose 1-diphosphate [RHEA:10800]
  IMP + diphosphate = hypoxanthine + 5-phospho-alpha-D-ribose 1-diphosphate [RHEA:17973]
  GMP + diphosphate = guanine + 5-phospho-alpha-D-ribose 1-diphosphate [RHEA:25424]
